Organism: Salvia bowleyana
Source: MapMan bin assignment (PLAZA 5.0)

Genes assigned to this bin (2):
- SalBow5G5428
- SalBow3G1330

MapMan bin: Cell cycle organisation > cytokinesis > cell-plate formation > SNARE cell-plate vesicle fusion complex > Qc-SNARE component SYP71
Identifier: 13.4.2.3.3
Parent bin: Cell cycle organisation > cytokinesis > cell-plate formation > SNARE cell-plate vesicle fusion complex
